mitochondrial electron transport / ATP synthesis > NADH-DH > type II > mitochondrial
Eucalyptus grandis, MapMan bin assignment (MapMan 3, Phytozome 201)

Identifier: 9.2.1.3
Parent bin: mitochondrial electron transport / ATP synthesis > NADH-DH > type II

Genes assigned to this bin (1):
- LOC104415973 (alternative NAD(P)H-ubiquinone oxidoreductase C1, chloroplastic/mitochondrial)
